# Chromatin organisation > nucleosome remodeling > SWI/SNF chromatin remodeling complexes > core modules > ATPase component SYD/BRM/MINU

Organism: Beta vulgaris subsp. vulgaris
Source: MapMan bin assignment (MapMan store resource 534)

Genes assigned to this bin (3):
- bv1_004420_zgfa
- bv_001540_qopd
- bv_004360_sgtg

Identifier: 12.4.1.1.1
Parent bin: Chromatin organisation > nucleosome remodeling > SWI/SNF chromatin remodeling complexes > core modules
